Cell cycle organisation > mitosis and meiosis > meiotic recombination > meiotic crossover > class II interference-insensitive crossover pathway > MUS81-independent pathway > endonuclease (FAN1)
Sequoiadendron giganteum, MapMan bin assignment (PLAZA 5.0)

Identifier: 13.3.5.5.2.2.1
Parent bin: Cell cycle organisation > mitosis and meiosis > meiotic recombination > meiotic crossover > class II interference-insensitive crossover pathway > MUS81-independent pathway

Genes assigned to this bin (1):
- SEGI_11980
